Organism: Corynebacterium gerontici. Proteins placed by automatic annotation (unreviewed entries).

Sub-pathway: betaine aldehyde from choline (cytochrome c reductase route)
Step 1 of 1: choline dehydrogenase (EC 1.1.99.1). Genes: betA (CGERO_00815, A0A3G6J0L7)
  choline + A = betaine aldehyde + AH2 [RHEA:17433]

Pathway: betaine biosynthesis via choline pathway (amine and polyamine biosynthesis) in Corynebacterium gerontici.
